thiamine salvage III

Organism: Catharanthus roseus
Source: CroseusCyc enzyme list, placed on PMN pathways by enzyme name (computationally predicted pathway/genome database)

Identifier: PWY-6898
Synonyms: thiamin salvage III
Pathway class: Thiamine Diphosphate Salvage
Evidence in the reference record: computational

Steps:
1. thiamine + ATP => H+ + thiamine diphosphate + AMP (EC 2.7.6.2; THIAMIN-PYROPHOSPHOKINASE-RXN)
   enzyme: thiamine pyrophosphokinase, encoded by CRO_119119, CRO_119297

Genes (2): CRO_119119, CRO_119297
